Thyroid hormone biosynthesis in Cariama cristata

Class: Hormone biosynthesis. Proteins placed by automatic annotation (unreviewed entries).

Member: NAD(P)H oxidase (H2O2-forming) (EC 1.6.3.1). Genes: N322_10895 (A0A091M1U4)
  NADH + O2 + H(+) = H2O2 + NAD(+) [RHEA:11264]
  NADPH + O2 + H(+) = H2O2 + NADP(+) [RHEA:11260]
